Organism: Devosia lucknowensis. Proteins placed by automatic annotation (unreviewed entries).

Other members. Genes: efp (SAMN06295905_2146, A0A1Y6FK95)

Pathway: polypeptide chain elongation (protein biosynthesis) in Devosia lucknowensis.
